Organism: Tricholaema leucomelas. Proteins placed by automatic annotation (unreviewed entries).

Sub-pathway: glutathione from L-cysteine and L-glutamate
Step 1 of 2: glutamate--cysteine ligase (EC 6.3.2.2). Genes: Gclc (TRILEU_R06443, A0A852IQ48)
  L-cysteine + L-glutamate + ATP = gamma-L-glutamyl-L-cysteine + ADP + phosphate + H(+) [RHEA:13285]
Step 2 of 2: glutathione synthase (EC 6.3.2.3). Genes: Gss (TRILEU_R11320, A0A852IS39)
  gamma-L-glutamyl-L-cysteine + glycine + ATP = glutathione + ADP + phosphate + H(+) [RHEA:13557]
  gamma-L-glutamyl-(2S)-2-aminobutanoate + glycine + ATP = ophthalmate + ADP + phosphate + H(+) [RHEA:72075]

Not placed at a step:
Other members. Genes: Gclm (TRILEU_R05413, A0A852IGM9)

Pathway: glutathione biosynthesis (sulfur metabolism) in Tricholaema leucomelas.
